# Monobactam biosynthesis - Tepidibacter hydrothermalis
KEGG pathway thyr00261
Organism: Tepidibacter hydrothermalis (Prokaryotes > Bacteria > Clostridia > Tepidibacter)
Genes are placed on KEGG's reference pathway by orthology. The organism may not use every step.
Class: Metabolism > Biosynthesis of other secondary metabolites

Reactions:
L-Aspartate => 4-Phospho-L-aspartate. ATP + L-Aspartate <=> ADP + 4-Phospho-L-aspartate (R00480, EC 2.7.2.4). Catalysed by aspartate kinase: P4S50_03475, dapG (P4S50_06545), P4S50_10915.
Pyruvate + L-Aspartate 4-semialdehyde => (2S,4S)-4-Hydroxy-2,3,4,5-tetrahydrodipicolinate. L-Aspartate 4-semialdehyde + Pyruvate <=> (2S,4S)-4-Hydroxy-2,3,4,5-tetrahydrodipicolinate + H2O (R10147, EC 4.3.3.7). Catalysed by 4-hydroxy-tetrahydrodipicolinate synthase: dapA (P4S50_03485), dapA (P4S50_04045).
(2S,4S)-4-Hydroxy-2,3,4,5-tetrahydrodipicolinate => 2,3,4,5-Tetrahydrodipicolinate. 2,3,4,5-Tetrahydrodipicolinate + NAD+ + H2O <=> (2S,4S)-4-Hydroxy-2,3,4,5-tetrahydrodipicolinate + NADH + H+ (R04198, EC 1.17.1.8). Catalysed by 4-hydroxy-tetrahydrodipicolinate reductase: dapB (P4S50_03490), dapB (P4S50_04040), dapB (P4S50_12070).
(2S,4S)-4-Hydroxy-2,3,4,5-tetrahydrodipicolinate => 2,3,4,5-Tetrahydrodipicolinate. 2,3,4,5-Tetrahydrodipicolinate + NADP+ + H2O <=> (2S,4S)-4-Hydroxy-2,3,4,5-tetrahydrodipicolinate + NADPH + H+ (R04199, EC 1.17.1.8). Catalysed by 4-hydroxy-tetrahydrodipicolinate reductase: dapB.

Other genes on the map:
P4S50_03480: aspartate-semialdehyde dehydrogenase [K00133; EC 1.2.1.11]
P4S50_04050: aspartate-semialdehyde dehydrogenase [K00133; EC 1.2.1.11]
